Pathway: Pentose and glucuronate interconversions - Paenilisteria weihenstephanensis
KEGG pathway lwi00040
Organism: Paenilisteria weihenstephanensis (Prokaryotes > Bacteria > Bacilli > Paenilisteria)
Genes are placed on KEGG's reference pathway by orthology. The organism may not use every step.
Class: Metabolism > Carbohydrate metabolism

[Reactions]
- UDP-glucose <=> UDP-glucuronate. UDP-glucose + H2O + 2 NAD+ <=> UDP-glucuronate + 2 NADH + 2 H+ (R00286, EC 1.1.1.22). Catalysed by UDPglucose 6-dehydrogenase: UE46_04635, UE46_12820, UE46_14080.
- Xylitol <=> D-Xylulose. Xylitol + NAD+ <=> D-Xylulose + NADH + H+ (R01896, EC 1.1.1.14). Catalysed by L-iditol 2-dehydrogenase: UE46_02145, UE46_02150.
- D-Xylulose <=> D-Xylulose 5-phosphate. ATP + D-Xylulose <=> ADP + D-Xylulose 5-phosphate (R01639, EC 2.7.1.17). Catalysed by xylulokinase: UE46_15085.
- D-Glucose 1-phosphate => UDP-glucose. UTP + D-Glucose 1-phosphate <=> Diphosphate + UDP-glucose (R00289, EC 2.7.7.9). Catalysed by UTP--glucose-1-phosphate uridylyltransferase: UE46_11750.
- L-Xylulose <=> L-Xylulose 1-phosphate. ATP + L-Xylulose <=> ADP + L-Xylulose 1-phosphate (R01902, EC 2.7.1.5). Catalysed by rhamnulokinase: UE46_15975.
- L-Xylulose 1-phosphate <=> Glycerone phosphate + Glycolaldehyde (R01785, EC 4.1.2.19). Catalysed by rhamnulose-1-phosphate aldolase: UE46_15965.
- D-Xylose <=> D-Xylulose (R01432, EC 5.3.1.5). Catalysed by xylose isomerase: UE46_15090.
- 5-Dehydro-4-deoxy-D-glucuronate <=> (4S)-4,6-Dihydroxy-2,5-dioxohexanoate (R04383, EC 5.3.1.17). Catalysed by 4-deoxy-L-threo-5-hexosulose-uronate ketol-isomerase: UE46_02240.
- D-Ribulose 5-phosphate <=> D-Xylulose 5-phosphate (R01529, EC 5.1.3.1). Catalysed by ribulose-phosphate 3-epimerase: UE46_02165, UE46_02175, UE46_07505.
- D-Ribitol 5-phosphate <=> D-Ribulose 5-phosphate. D-Ribitol 5-phosphate + NADP+ <=> D-Ribulose 5-phosphate + NADPH + H+ (R01525, EC 1.1.1.405). Catalysed by ribitol-5-phosphate 2-dehydrogenase (NADP+): UE46_11740.
- D-Ribulose 1-phosphate <=> Glycerone phosphate + Glycolaldehyde (R12696, EC 4.1.2.17). Catalysed by L-fuculose-phosphate aldolase: UE46_12400.
- D-Ribitol 5-phosphate <=> CDP-ribitol. CTP + D-Ribitol 5-phosphate <=> Diphosphate + CDP-ribitol (R02921, EC 2.7.7.40). Catalysed by D-ribitol-5-phosphate cytidylyltransferase: UE46_11745.
